Organism: Pedobacter metabolipauper. Proteins placed by automatic annotation (unreviewed entries).

Sub-pathway: (S)-malate from fumarate
Step 1 of 1: fumarate hydratase (EC 4.2.1.2). Genes: fumC (ATK78_1499, A0A4R6SXZ5)
  (S)-malate = fumarate + H2O [RHEA:12460]

Sub-pathway: oxaloacetate from (S)-malate (quinone route)
Step 1 of 1: malate dehydrogenase (quinone) (EC 1.1.5.4). Genes: mqo (ATK78_0578, A0A4R6SYG0)
  (S)-malate + a quinone = a quinol + oxaloacetate [RHEA:46012]

Sub-pathway: isocitrate from oxaloacetate
Step 1 of 2: citrate synthase (unknown stereospecificity) (EC 2.3.3.16); citrate (Si)-synthase (EC 2.3.3.1). Genes: ATK78_1100 (A0A4R6T362)
  oxaloacetate + acetyl-CoA + H2O = citrate + CoA + H(+) [RHEA:16845]
Step 2 of 2: aconitate hydratase (EC 4.2.1.3). Genes: ATK78_3684 (A0A4R6SUY2)
  citrate = D-threo-isocitrate [RHEA:10336]

Sub-pathway: succinate from succinyl-CoA (ligase route)
Step 1 of 1: succinate--CoA ligase (ADP-forming) (EC 6.2.1.5); succinate--CoA ligase (GDP-forming) (EC 6.2.1.4). Genes: sucC (ATK78_2669, A0A4R6SS21), sucD (ATK78_3671, A0A4R6STZ4)
  succinate + ATP + CoA = succinyl-CoA + ADP + phosphate [RHEA:17661]
  GTP + succinate + CoA = succinyl-CoA + GDP + phosphate [RHEA:22120]

Pathway: tricarboxylic acid cycle (carbohydrate metabolism) in Pedobacter metabolipauper.
